Organism: Salimicrobium jeotgali. Proteins placed by automatic annotation (unreviewed entries).

Sub-pathway: (R)-pantoate from 3-methyl-2-oxobutanoate
Step 2 of 2: 2-dehydropantoate 2-reductase (EC 1.1.1.169). Genes: MJ3_03667 (K2HA58)
  (R)-pantoate + NADP(+) = 2-dehydropantoate + NADPH + H(+) [RHEA:16233]

Pathway: (R)-pantothenate biosynthesis (cofactor biosynthesis) in Salimicrobium jeotgali.
